Thermus brockianus SNM4-1

Carbohydrate-active enzymes of this genome, by CAZy family (locus or protein name [GenBank protein]).
Taxonomy ID: 56956
Lineage: cellular organisms; Bacteria; Thermotogati; Deinococcota; Deinococci; Thermales; Thermaceae; Thermus
Glycoside Hydrolases (GH) in 19 proteins; GlycosylTransferases (GT) in 21 proteins; Carbohydrate Esterases (CE) in 2 proteins; Carbohydrate-Binding Modules (CBM) in 4 proteins

GH1
  TbrSNM41_21820 [BDG17448.1]
GH2
  TbrSNM41_17700 [BDG17036.1]
GH5
  TbrSNM41_23830 (fragment) [BDG17649.1]
GH10
  TbrSNM41_23820 [BDG17648.1]
GH13
  TbrSNM41_14520 [BDG16718.1]
  TbrSNM41_18540 [BDG17120.1]
  TbrSNM41_01040 [BDG15370.1]
  TbrSNM41_18350 [BDG17101.1]
GH23
  TbrSNM41_06120 [BDG15878.1]
GH31
  TbrSNM41_00670 [BDG15333.1]
GH36
  TbrSNM41_17640 [BDG17030.1]
GH42
  TbrSNM41_17650 [BDG17031.1]
GH57
  TbrSNM41_02620 [BDG15528.1]
GH77
  TbrSNM41_13750 [BDG16641.1]
GH166
  TbrSNM41_23610 [BDG17627.1]
GH191
  TbrSNM41_23600 [BDG17626.1]
GHnc
  TbrSNM41_05290 [BDG15795.1]
  TbrSNM41_23680 [BDG17634.1]
GT2
  TbrSNM41_24090 [BDG17675.1]
  TbrSNM41_07940 [BDG16060.1]
  TbrSNM41_11790 [BDG16445.1]
  TbrSNM41_22360 [BDG17502.1]
  TbrSNM41_14780 [BDG16744.1]
GT4
  TbrSNM41_11760 [BDG16442.1]
  TbrSNM41_09860 [BDG16252.1]
  TbrSNM41_23630 (IcsA) [BDG17629.1]
  TbrSNM41_11770 [BDG16443.1]
  TbrSNM41_09970 [BDG16263.1]
  TbrSNM41_11780 [BDG16444.1]
  TbrSNM41_09960 [BDG16262.1]
  TbrSNM41_09990 [BDG16265.1]
  TbrSNM41_09980 [BDG16264.1]
GT5
  TbrSNM41_01250 (GlgA) [BDG15391.1]
GT26
  TbrSNM41_16650 [BDG16931.1]
GT28
  TbrSNM41_12560 (MurG) [BDG16522.1]
GT35
  TbrSNM41_13130 [BDG16579.1]
GT51
  TbrSNM41_13240 [BDG16590.1]
GT119
  TbrSNM41_15760 [BDG16842.1]
  TbrSNM41_12550 [BDG16521.1]
CE9
  TbrSNM41_23790 [BDG17645.1]
CE14
  TbrSNM41_13410 [BDG16607.1]
CBM50
  TbrSNM41_04030 [BDG15669.1]
CBM50+CBM50
  TbrSNM41_08130 [BDG16079.1]
  TbrSNM41_02690 [BDG15535.1]
CBM50+GHnc
  TbrSNM41_08080 [BDG16074.1]